Glucan Metabolism in Aquimarina macrocephali JAMB N27
Subsystem of EMBL GEMs Aquimarina macrocephali JAMB N27, a genome-scale metabolic model of Aquimarina macrocephali JAMB N27. It holds 3 reactions and 1 gene.
The model file names no subsystems; reactions are grouped by the subsystem or pathway that their identifiers have in BiGG, VMH, KEGG or MetaCyc, so a group may be only a fragment of its pathway.

1. Glucan hydrolysis by beta-1,4- and beta-1,3 glucosidase
   249 H2O + Beta-1,3/1,4-glucan (Barley, n=1500, Glc beta1->3,4 Glc) => 250 Beta-1,3/1,4-glucan (Barley, n=6, Glc beta1->3,4 Glc)  (extracellular space)
   Genes: WP_024772583.1

2. Glucan hydrolysis by beta-1,4- and beta-1,3 glucosidase
   309 H2O + Beta-1,3/1,4-glucan (Barley, n=1500, Glc beta1->3,4 Glc) => 180 Beta-1,3/1,4-glucan (Barley, n=4, Glc beta1->3,4 Glc) + 130 Beta-1,3/1,4-glucan (Barley, n=6, Glc beta1->3,4 Glc)  (extracellular space)
   Genes: WP_024772583.1

3. Glucan hydrolysis by beta-1,4- and beta-1,3 glucosidase
   374 H2O + Beta-1,3/1,4-glucan (Barley, n=1500, Glc beta1->3,4 Glc) => 375 Beta-1,3/1,4-glucan (Barley, n=4, Glc beta1->3,4 Glc)  (extracellular space)
   Genes: WP_024772583.1